Organism: Ephemerocybe angulata. Proteins placed by automatic annotation (unreviewed entries).

Sub-pathway: L-glutamate 5-semialdehyde from L-glutamate
Step 2 of 2: glutamate-5-semialdehyde dehydrogenase (EC 1.2.1.41). Genes: D9611_006348 (A0A8H5C6E9), DFP72DRAFT_1061762 (A0A8H6ICZ1)
  L-glutamate 5-semialdehyde + phosphate + NADP(+) = L-glutamyl 5-phosphate + NADPH + H(+) [RHEA:19541]

Sub-pathway: L-glutamate 5-semialdehyde from L-ornithine
Step 1 of 1: ornithine aminotransferase (EC 2.6.1.13). Genes: DFP72DRAFT_818620 (A0A8H6HPZ5), DFP72DRAFT_817829 (A0A8H6M0Z0)
  a 2-oxocarboxylate + L-ornithine = L-glutamate 5-semialdehyde + an L-alpha-amino acid [RHEA:13877]

Sub-pathway: L-proline from L-glutamate 5-semialdehyde
Step 1 of 1: pyrroline-5-carboxylate reductase (EC 1.5.1.2). Genes: D9611_004235 (A0A8H5BL37), DFP72DRAFT_320869 (A0A8H6MFW5)
  L-proline + NADP(+) = (S)-1-pyrroline-5-carboxylate + NADPH + 2 H(+) [RHEA:14109]

Not placed at a step:
Other members. Genes: D9611_010056 (A0A8H5C486)

Pathway: L-proline biosynthesis (amino-acid biosynthesis) in Ephemerocybe angulata.
